Pentose and glucuronate interconversions in unclassified Lachnospiraceae (metagenomic species pangenome msp_0397)
Subsystem of Gut microbiome atlas model msp_0397, a genome-scale metabolic model of unclassified Lachnospiraceae (metagenomic species pangenome msp_0397). It holds 19 reactions.
The model file names no subsystems; reactions are grouped by the subsystem or pathway that their identifiers have in BiGG, VMH, KEGG or MetaCyc, so a group may be only a fragment of its pathway.

1. UDPglucose:NAD+ oxidoreductase (rxn00211), EC 1.1.1.22
   H2O + 2 NAD + UDP-glucose → 2 NADH + 3 H+ + UDPglucuronate  (cytosol)

2. D-Altronate hydro-lyase (rxn01122), EC 4.2.1.7
   D-Altronate → H2O + 2-keto-3-deoxygluconate  (cytosol)

3. ATP:D-xylulose 5-phosphotransferase (rxn01199), EC 2.7.1.17
   ATP + D-Lyxulose → ADP + D-Xylulose5-phosphate  (cytosol)

4. L-ribulose-5-phosphate 4-epimerase (rxn04082), EC 5.1.3.4
   L-ribulose-5-phosphate ⇌ D-Xylulose5-phosphate  (cytosol)

5. ATP:L-rhamnulose 1-phosphotransferase (rxn01390), EC 2.7.1.5
   ATP + L-Lyxulose ⇌ ADP + L-Xylulose 1-phosphate  (cytosol)

6. L-Xylulose 1-phosphate lactaldehyde-lyase (rxn01308), EC 4.1.2.19
   L-Xylulose 1-phosphate → Glycerone-phosphate + Glycolaldehyde  (cytosol)

7. ATP:L-ribulose 5-phosphotransferase (rxn01763), EC 2.7.1.16
   ATP + L-Ribulose → ADP + L-ribulose-5-phosphate  (cytosol)

8. D-Mannonate:NAD+ 5-oxidoreductase (rxn01775), EC 1.1.1.57
   NAD + D-Mannonate ⇌ NADH + H+ + D-Fructuronate  (cytosol)

9. D-Glucuronate ketol-isomerase (rxn01080), EC 5.3.1.12
   Glucuronate ⇌ D-Fructuronate  (cytosol)

10. D-Altronate:NAD+ 3-oxidoreductase (rxn01857), EC 1.1.1.58
   NAD + D-Altronate ⇌ NADH + H+ + D-Tagaturonate  (cytosol)

11. D-Galacturonate ketol-isomerase (rxn01457), EC 5.3.1.12
   D-Galacturonate ⇌ D-Tagaturonate  (cytosol)

12. 4-(4-Deoxy-alpha-D-gluc-4-enuronosyl)-D-galacturonate lyase (rxn03042), EC 4.2.2.6
   4-(4-Deoxy-alpha-D-gluc-4-enuronosyl)-D-galacturonate → 2 5-Dehydro-4-deoxy-D-glucuronate  (cytosol)

13. 5-Dehydro-4-deoxy-D-glucuronate ketol-isomerase (rxn03043), EC 5.3.1.17
   5-Dehydro-4-deoxy-D-glucuronate ⇌ 2,5-Diketo-3-deoxy-D-gluconate  (cytosol)

14. 2-Dehydro-3-deoxy-D-gluconate:NAD+ 5-oxidoreductase (rxn01124), EC 1.1.1.125, 1.1.1.127
   NADH + H+ + 2,5-Diketo-3-deoxy-D-gluconate → NAD + 2-keto-3-deoxygluconate  (cytosol)

15. D-arabinitol:NADP+ oxidoreductase (rxn04941), EC 1.1.1.287
   NADPH + H+ + D-Lyxulose → NADP + D-Lyxitol  (cytosol)

16. D-arabinitol:NADP+ oxidoreductase (rxn04942), EC 1.1.1.287
   NADP + D-Lyxitol ⇌ NADPH + H+ + D-Ribulose  (cytosol)

17. ATP:D-ribulose 5-phosphotransferase (rxn01114), EC 2.7.1.16, 2.7.1.47
   ATP + D-Ribulose → ADP + D-Ribulose5-phosphate  (cytosol)

18. rxn05122, EC 3.2.1.67
   H2O + Digalacturonate → 2 D-Galacturonate  (cytosol)

19. beta-D-Glucuronoside glucuronosohydrolase (rxn06005), EC 3.2.1.31
   H2O + Glucuronide → Alcohol + Glucuronate  (cytosol)